# External stimuli response > pathogen > effector-triggered immunity (ETI) network > RIN4-RPM1 immune signalling

Organism: Panicum hallii
Source: MapMan bin assignment (PLAZA 5.0)

External stimuli response > pathogen > effector-triggered immunity (ETI) network > RIN4-RPM1 immune signalling > RPM1-interacting factor (RIN4) (3):
- Pahal.6G273900
- Pahal.7G118000
- Pahal.9G011400

External stimuli response > pathogen > effector-triggered immunity (ETI) network > RIN4-RPM1 immune signalling > RIN4-protein kinase (RIPK) (1):
Pahal.9G583300

External stimuli response > pathogen > effector-triggered immunity (ETI) network > RIN4-RPM1 immune signalling > RIN4-regulatory factor (GCN4) (1):
Pahal.9G399900

Identifier: 26.9.2.2
Parent bin: External stimuli response > pathogen > effector-triggered immunity (ETI) network
Child terms with annotated genes: External stimuli response > pathogen > effector-triggered immunity (ETI) network > RIN4-RPM1 immune signalling > RPM1-interacting factor (RIN4) (3); External stimuli response > pathogen > effector-triggered immunity (ETI) network > RIN4-RPM1 immune signalling > RIN4-protein kinase (RIPK) (1); External stimuli response > pathogen > effector-triggered immunity (ETI) network > RIN4-RPM1 immune signalling > RIN4-regulatory factor (GCN4) (1)
